PpGpp biosynthesis in Ornithinibacillus halophilus

Class: Purine metabolism. Proteins placed by automatic annotation (unreviewed entries).

Sub-pathway: ppGpp from GTP
Step 1 of 2: GTP diphosphokinase (EC 2.7.6.5). Genes: SAMN05216225_100255 (A0A1M5DGZ0)
  GTP + ATP = guanosine 3'-diphosphate 5'-triphosphate + AMP [RHEA:22088]

Not placed at a step:
Other members. Genes: SAMN05216225_102546 (A0A1M5IS15)
